AGORA2 Emergencia timonensis DSM 101844: Vitamin B12 metabolism
Organism: Emergencia timonensis DSM 101844
26 reactions and 17 genes.

- ATP + Cobinamide + proton <-> Adenosyl cobinamide + triphosphate(5-) in the cytosol. Cobinamide adenyltransferase (EC 2.5.1.17), encoded by BN6539_RS18175 or (BN6539_RS00945 or BN6539_RS06980). MetaNetX MNXR81868.
- Adenosyl cobinamide + ATP -> Adenosyl cobinamide phosphate + ADP + proton in the cytosol. Adenosyl cobinamide kinase (EC 2.7.1.156), no gene assigned. MetaNetX MNXR81559.
- Adenosyl cobinamide phosphate + GTP + proton -> Adenosine-GDP-cobinamide + Diphosphate in the cytosol. Adenosyl cobinamide phosphate guanyltransferase (EC 2.7.1.156), no gene assigned. MetaNetX MNXR356.
- Adenosine-GDP-cobinamide + N1-(alpha-D-ribosyl)-5,6-dimethylbenzimidazole -> Adenosylcobalamin + GMP + proton in the cytosol. Adenosylcobalamin 5-phosphate synthase (EC 3.1.3.73), no gene assigned. MetaNetX MNXR81563.
- ATP + Cob(I)alamin + proton <-> Adenosylcobalamin + triphosphate(5-) in the cytosol. cob(I)alamin adenosyltransferase (EC 2.5.1.17), encoded by BN6539_RS18175 or (BN6539_RS00945 or BN6539_RS06980). MetaNetX MNXR81874.
- 2 S-Adenosyl-L-methionine + cobalt-dihydro-precorrin 6 -> 2 S-Adenosyl-L-homocysteine + Carbon dioxide + cobalt-precorrin 8 + proton in the cytosol. precorrin-6Y C5,15-methyltransferase (decarboxylating) (EC 2.1.1.132), encoded by BN6539_RS05255. MetaNetX MNXR71639.
- S-Adenosyl-L-methionine + Precorrin 1 <-> S-Adenosyl-L-homocysteine + dihydrosirohydrochlorin in the cytosol. S adenosyl L methionine precorrin 1 C methyltransferase, encoded by cobA [BN6539_RS18130]. MetaNetX MNXR6043.
- S-Adenosyl-L-methionine + Uroporphyrinogen III <-> S-Adenosyl-L-homocysteine + proton + Precorrin 1 in the cytosol. S adenosyl L methionine uroporphyrinogen III C methyltransferase, encoded by cobA [BN6539_RS18130]. MetaNetX MNXR5475.
- dihydrosirohydrochlorin + Nicotinamide adenine dinucleotide -> proton + Nicotinamide adenine dinucleotide - reduced + sirohydrochlorin in the cytosol. sirohydrochlorin dehydrogenase (NAD) (EC 1.3.1.76, 2.1.1.107), no gene assigned. MetaNetX MNXR69898.
- Co2+ + sirohydrochlorin -> cobalt-precorrin 2 + proton in the cytosol. sirohydrochlorin cobaltochelatase, irreversible (EC 4.99.1.3), encoded by BN6539_RS18145. MetaNetX MNXR85382.
- S-Adenosyl-L-methionine + cobalt-precorrin 2 -> S-Adenosyl-L-homocysteine + cobalt-precorrin 3 + proton in the cytosol. precorrin-2 C20-methyltransferase (EC 2.1.1.130), encoded by cobI [BN6539_RS18090]. MetaNetX MNXR82029.
- S-Adenosyl-L-methionine + cobalt-precorrin 3 -> S-Adenosyl-L-homocysteine + cobalt-precorrin 4 in the cytosol. precorrin-3B C17-methyltransferase (EC 2.1.1.131), encoded by cobJ [BN6539_RS18110]. MetaNetX MNXR68567.
- S-Adenosyl-L-methionine + cobalt-precorrin 4 -> S-Adenosyl-L-homocysteine + cobalt-precorrin 5 + proton in the cytosol. precorrin-4 C11-methyltransferase (EC 2.1.1.133), encoded by cobM [BN6539_RS18095]. MetaNetX MNXR68568.
- cobalt-precorrin 5 + Water -> Acetaldehyde + Cobalt-precorrin-5b + proton in the cytosol. Precorrin-5 C1-methyltransferase, step 1, encoded by BN6539_RS18100. MetaNetX MNXR80323.
- S-Adenosyl-L-methionine + Cobalt-precorrin-5b -> S-Adenosyl-L-homocysteine + cobalt-precorrin 6 in the cytosol. Precorrin-5 C1-methyltransferase, step 2, encoded by cbiD [BN6539_RS18085]. MetaNetX MNXR71638.
- Fe2+ + sirohydrochlorin -> 3 proton + Siroheme in the cytosol. sirohydrochlorin ferrochelatase (EC 2.1.1.107, 1.3.1.76, 4.99.1.4), no gene assigned. MetaNetX MNXR69900.
- cobalt-precorrin 8 <-> Cobyrinate in the cytosol. precorrin-8X methylmutase (EC 5.4.1.2), encoded by BN6539_RS18180. MetaNetX MNXR82041.
- 2 ATP + Cobyrinate + 2 L-glutamine + Water -> 2 ADP + Cob(II)yrinate a,c diamide + 2 L-glutamate + proton + Diphosphate in the cytosol. Cob(II)yrinate a,c-diamide synthase (glutamine-hydrolysing) (EC 6.3.1.-), encoded by BN6539_RS18155. MetaNetX MNXR82083.
- S-Adenosyl-L-methionine + Cobalt-precorrin-7 -> S-Adenosyl-L-homocysteine + cobalt-precorrin 8 + proton in the cytosol. Precorrin-7 methyltransferase, encoded by BN6539_RS05255.
- ATP + Cob(I)yrinate a,c diamide + proton -> Adenosyl cobyrinate diamide + triphosphate(5-) in the cytosol. cob(I)yrinic acid a,c-diamide adenosyltransferase (EC 2.5.1.17), encoded by BN6539_RS18175 or (BN6539_RS06980 or BN6539_RS00945). MetaNetX MNXR82082.
- Adenosyl cobyrinate diamide + 4 ATP + 4 L-glutamine + 4 Water -> adenosyl-cobyric acid + 4 ADP + 4 L-glutamate + 4 proton + 4 hydrogenphosphate in the cytosol. adenosylcobyric acid synthase (glutamine-hydrolysing) (EC 6.3.5.10), encoded by BN6539_RS18170. MetaNetX MNXR81554.
- adenosyl-cobyric acid + 1-Aminopropan-2-ol + ATP -> Adenosyl cobinamide + ADP + proton + hydrogenphosphate in the cytosol. adenosylcobinamide-phosphate synthase (EC 6.3.1.10), encoded by cbiB [BN6539_RS18160]. MetaNetX MNXR81553.
- adenosyl-cobyric acid + D-1-Aminopropan-2-ol O-phosphate + ATP -> Adenosyl cobinamide phosphate + ADP + proton + hydrogenphosphate in the cytosol. adenosylcobinamide-phosphate synthase (EC 6.3.1.10), encoded by cbiB [BN6539_RS18160]. MetaNetX MNXR469.
- proton + Nicotinamide adenine dinucleotide phosphate - reduced + Precorrin 6A -> Nicotinamide adenine dinucleotide phosphate + Precorrin 6B in the cytosol. precorrin-6A reductase (EC 1.3.1.54), encoded by cobK [BN6539_RS18115]. MetaNetX MNXR83575.
- N1-(5-Phospho-alpha-D-ribosyl)-5,6-dimethylbenzimidazole + Water -> hydrogenphosphate + N1-(alpha-D-ribosyl)-5,6-dimethylbenzimidazole in the cytosol. alpha-ribazole 5-phosphate phosphatase (EC 3.1.3.-), no gene assigned. MetaNetX MNXR4671.
- proton + L-Threonine O-3-phosphate -> D-1-Aminopropan-2-ol O-phosphate + Carbon dioxide in the cytosol. threonine-phosphate decarboxylase (EC 4.1.1.81), encoded by BN6539_RS18165. MetaNetX MNXR5061.